Organism: Magnolia biondii
Source: MapMan bin assignment (PLAZA 5.0)

Subunit U2AF1/U2AF35 (3):
MBI04_g42543_MAGBIO, MBI01_g39278_MAGBIO, MBI17_g30588_MAGBIO

Large subunit U2AF2/U2AF65 (5):
MBI16_g36969_MAGBIO, MBI16_g17453_MAGBIO, MBI18_g17010_MAGBIO, MBI16_g37379_MAGBIO, MBI16_g35647_MAGBIO

MapMan bin: RNA processing > pre-mRNA splicing > U2-type-intron-specific major spliceosome > U2 small nuclear ribonucleoprotein particle (snRNP) > U2AF pre-RNA splicing auxiliary factor heterodimer
Identifier: 16.2.1.2.11
Parent bin: RNA processing > pre-mRNA splicing > U2-type-intron-specific major spliceosome > U2 small nuclear ribonucleoprotein particle (snRNP)
Child terms with annotated genes: RNA processing > pre-mRNA splicing > U2-type-intron-specific major spliceosome > U2 small nuclear ribonucleoprotein particle (snRNP) > U2AF pre-RNA splicing auxiliary factor heterodimer > small subunit U2AF1/U2AF35 (3); RNA processing > pre-mRNA splicing > U2-type-intron-specific major spliceosome > U2 small nuclear ribonucleoprotein particle (snRNP) > U2AF pre-RNA splicing auxiliary factor heterodimer > large subunit U2AF2/U2AF65 (5)
